A KEGG organism pathway
Organism: Gloeothece citriformis (Prokaryotes > Bacteria > Cyanobacteriota > Gloeothece)
Genes are placed on KEGG's reference pathway by orthology. The organism may not use every step.

## Reaction sequence 1
Step 1: Pyruvate => (S)-2-Acetolactate. (S)-2-Acetolactate + CO2 <=> 2 Pyruvate (R00226, EC 2.2.1.6). Catalysed by acetolactate synthase I/II/III large subunit: PCC7424_0688, PCC7424_4988; acetolactate synthase I/III small subunit: PCC7424_1457.
Step 2: (S)-2-Acetolactate <=> 3-Hydroxy-3-methyl-2-oxobutanoic acid (R05071, EC 1.1.1.86). Catalysed by ketol-acid reductoisomerase: PCC7424_2051.
Step 3: 3-Hydroxy-3-methyl-2-oxobutanoic acid <=> (R)-2,3-Dihydroxy-3-methylbutanoate. (R)-2,3-Dihydroxy-3-methylbutanoate + NADP+ <=> 3-Hydroxy-3-methyl-2-oxobutanoic acid + NADPH + H+ (R04440, EC 1.1.1.86). Catalysed by ketol-acid reductoisomerase: PCC7424_2051.
  Alternative to steps 2-3: (S)-2-Acetolactate => (R)-2,3-Dihydroxy-3-methylbutanoate. (R)-2,3-Dihydroxy-3-methylbutanoate + NADP+ <=> (S)-2-Acetolactate + NADPH + H+ (R04439, EC 1.1.1.86). Catalysed by ketol-acid reductoisomerase: PCC7424_2051.
Step 4: (R)-2,3-Dihydroxy-3-methylbutanoate => 3-Methyl-2-oxobutanoic acid. (R)-2,3-Dihydroxy-3-methylbutanoate <=> 3-Methyl-2-oxobutanoic acid + H2O (R04441, EC 4.2.1.9). Catalysed by dihydroxy-acid dehydratase: PCC7424_2821.
Step 5: 3-Methyl-2-oxobutanoic acid => L-Valine. L-Valine + 2-Oxoglutarate <=> 3-Methyl-2-oxobutanoic acid + L-Glutamate (R01214, EC 2.6.1.42). Catalysed by branched-chain amino acid aminotransferase: PCC7424_4800.
Step 6: New starting compound: 2-Oxobutanoate => (S)-2-Aceto-2-hydroxybutanoate. Pyruvate + 2-Oxobutanoate <=> (S)-2-Aceto-2-hydroxybutanoate + CO2 (R08648, EC 2.2.1.6). Catalysed by acetolactate synthase I/II/III large subunit: PCC7424_0688, PCC7424_4988; acetolactate synthase I/III small subunit: PCC7424_1457.
Step 7: (S)-2-Aceto-2-hydroxybutanoate <=> (R)-3-Hydroxy-3-methyl-2-oxopentanoate (R05069, EC 1.1.1.86). Catalysed by ketol-acid reductoisomerase: PCC7424_2051.
Step 8: (R)-3-Hydroxy-3-methyl-2-oxopentanoate <=> (R)-2,3-Dihydroxy-3-methylpentanoate. (R)-2,3-Dihydroxy-3-methylpentanoate + NADP+ <=> (R)-3-Hydroxy-3-methyl-2-oxopentanoate + NADPH + H+ (R05068, EC 1.1.1.86). Catalysed by ketol-acid reductoisomerase: PCC7424_2051.
Step 9: (R)-2,3-Dihydroxy-3-methylpentanoate => (S)-3-Methyl-2-oxopentanoic acid. (R)-2,3-Dihydroxy-3-methylpentanoate <=> (S)-3-Methyl-2-oxopentanoic acid + H2O (R05070, EC 4.2.1.9). Catalysed by dihydroxy-acid dehydratase: PCC7424_2821.
Step 10: (S)-3-Methyl-2-oxopentanoic acid => L-Isoleucine. L-Isoleucine + 2-Oxoglutarate <=> (S)-3-Methyl-2-oxopentanoic acid + L-Glutamate (R02199, EC 2.6.1.42). Catalysed by branched-chain amino acid aminotransferase: PCC7424_4800.

## Reaction sequence 2
Step 1: 3-Methyl-2-oxobutanoic acid + Acetyl-CoA => alpha-Isopropylmalate. alpha-Isopropylmalate + CoA <=> Acetyl-CoA + 3-Methyl-2-oxobutanoic acid + H2O (R01213, EC 2.3.3.13). Catalysed by 2-isopropylmalate synthase: PCC7424_1126, PCC7424_3413.
Step 2: alpha-Isopropylmalate <=> (2R,3S)-3-Isopropylmalate. alpha-Isopropylmalate <=> 2-Isopropylmaleate + H2O (R03968, EC 4.2.1.33). Catalysed by 3-isopropylmalate/(R)-2-methylmalate dehydratase large subunit: PCC7424_0849; 3-isopropylmalate/(R)-2-methylmalate dehydratase small subunit: PCC7424_3629. Then: (2R,3S)-3-Isopropylmalate <=> 2-Isopropylmaleate + H2O (R04001, EC 4.2.1.33). Catalysed by 3-isopropylmalate/(R)-2-methylmalate dehydratase large subunit: PCC7424_0849; 3-isopropylmalate/(R)-2-methylmalate dehydratase small subunit: PCC7424_3629.
Step 3: (2R,3S)-3-Isopropylmalate => 4-Methyl-2-oxopentanoate. (2R,3S)-3-Isopropylmalate + NAD+ <=> (2S)-2-Isopropyl-3-oxosuccinate + NADH + H+ (R04426, EC 1.1.1.85). Catalysed by 3-isopropylmalate dehydrogenase: PCC7424_4657. Then: 4-Methyl-2-oxopentanoate + CO2 <=> (2S)-2-Isopropyl-3-oxosuccinate (R01652). Non-enzymatic.

## Reaction sequence 3 (genes listed for only part of it)
Step 1: Pyruvate => (R)-2-Methylmalate. Reaction R07399. No gene is listed for this step.
Step 2: (R)-2-Methylmalate => 2-Methylmaleate. (R)-2-Methylmalate <=> 2-Methylmaleate + H2O (R03896, EC 4.2.1.35). Catalysed by 3-isopropylmalate/(R)-2-methylmalate dehydratase large subunit: PCC7424_0849; 3-isopropylmalate/(R)-2-methylmalate dehydratase small subunit: PCC7424_3629.
Step 3: 2-Methylmaleate => D-erythro-3-Methylmalate. 2-Methylmaleate + H2O <=> D-erythro-3-Methylmalate (R03898, EC 4.2.1.35). Catalysed by 3-isopropylmalate/(R)-2-methylmalate dehydratase large subunit: PCC7424_0849; 3-isopropylmalate/(R)-2-methylmalate dehydratase small subunit: PCC7424_3629.
Step 4: D-erythro-3-Methylmalate => 2-Oxobutanoate. 2-Oxobutanoate + CO2 + NADH + H+ <=> D-erythro-3-Methylmalate + NAD+ (R00994, EC 1.1.1.85). Catalysed by 3-isopropylmalate dehydrogenase: PCC7424_4657.

## Further reactions
  L-Leucine <=> 4-Methyl-2-oxopentanoate. L-Leucine + 2-Oxoglutarate <=> 4-Methyl-2-oxopentanoate + L-Glutamate (R01090, EC 2.6.1.42). Catalysed by branched-chain amino acid aminotransferase: PCC7424_4800.

## Other genes on the map
  PCC7424_2278: Glu/Leu/Phe/Val dehydrogenase dimerisation region [K28781; EC 1.4.1.19]

Name of this pathway: Valine, leucine and isoleucine biosynthesis - Gloeothece citriformis
KEGG pathway cyc00290
Class: Metabolism > Amino acid metabolism

## Modules complete in this genome
  Valine/isoleucine biosynthesis, pyruvate => valine / 2-oxobutanoate => isoleucine (M00019)
  Leucine biosynthesis, 2-oxoisovalerate => 2-oxoisocaproate (M00432)
